One subsystem of EMBL GEMs Cnuella takakiae RG1 1, a genome-scale metabolic model of Cnuella takakiae RG1 1: 95 reactions and 82 genes.
The model file names no subsystems; reactions are grouped by the subsystem or pathway that their identifiers have in BiGG, VMH, KEGG or MetaCyc, so a group may be only a fragment of its pathway.

- 5-Dehydro-D-gluconate + H+ + NADPH <-> D-Gluconate + NADP+ in the cytosol. 5-dehydro-D-gluconate reductase (EC 1.1.1.69), encoded by WP_073043272.1.
- ATP + D-Gluconate -> 6-Phospho-D-gluconate + ADP + H+ in the cytosol. Gluconokinase (EC 2.7.1.12), encoded by WP_073041634.1.
- D-Ribulose 5-phosphate <-> D-Arabinose 5-phosphate in the cytosol. Arabinose-5-phosphate isomerase (EC 5.3.1.13), encoded by WP_073045464.1.
- 1,4-alpha-D-glucan -> Maltohexaose in the cytosol. Alpha-amylase, encoded by WP_073039345.1.
- Maltose + Maltohexaose -> D-Glucose + Maltoheptaose in the cytosol. Amylomaltase (maltohexaose) (EC 2.4.1.25), encoded by WP_073043420.1.
- D-Glucose <-> D-Fructose in the cytosol. Xylose isomerase (EC 5.3.1.5), encoded by WP_073043159.1.
- ATP + D-Fructose -> ADP + D-Fructose 6-phosphate + H+ in the cytosol. Hexokinase (D-fructose:ATP) (EC 2.7.1.4), encoded by WP_073039210.1 or WP_083596341.1.
- D-Mannose 6-phosphate <-> D-Fructose 6-phosphate in the cytosol. Mannose-6-phosphate isomerase (EC 5.3.1.8), encoded by WP_073041542.1 or WP_073043788.1 or WP_073044830.1.
- H2O + Maltoheptaose -> D-Glucose + Maltohexaose in the cytosol. Maltodextrin glucosidase (maltoheptaose) (EC 3.2.1.20), encoded by WP_073039336.1 or WP_073040297.1.
- H2O + Maltohexaose -> D-Glucose + Maltopentaose in the cytosol. Maltodextrin glucosidase (maltohexaose) (EC 3.2.1.20), encoded by WP_073039336.1 or WP_073040297.1.
- Maltose + Maltopentaose -> D-Glucose + Maltohexaose in the cytosol. Amylomaltase (maltopentaose) (EC 2.4.1.25), encoded by WP_073043420.1.
- Maltohexaose -> Maltotetraosyltrehalose in the cytosol. Maltooligosyltrehalose synthase (maltohexaose), no gene assigned.
- H2O + Maltotetraosyltrehalose -> Maltotetraose + Trehalose in the cytosol. Maltooligosyltrehalose trehalohydrolase (maltotetraosyltrehalose), encoded by WP_073043418.1.
- Maltose + Maltotetraose -> D-Glucose + Maltopentaose in the cytosol. Amylomaltase (maltotetraose) (EC 2.4.1.25), encoded by WP_073043420.1.
- H2O + Maltopentaose -> D-Glucose + Maltotetraose in the cytosol. Maltodextrin glucosidase (maltopentaose) (EC 3.2.1.74), encoded by WP_073039336.1 or WP_073040297.1.
- H2O + Maltotetraose -> D-Glucose + Maltotriose in the cytosol. Maltodextrin glucosidase (maltotetraose), encoded by WP_073039336.1 or WP_073040297.1.
- Maltose + Maltotriose -> D-Glucose + Maltotetraose in the cytosol. Amylomaltase (maltotriose) (EC 2.4.1.25), encoded by WP_073043420.1.
- Maltotetraose -> Maltosyltrehalose in the cytosol. Maltooligosyltrehalose synthase (maltotetraose), no gene assigned.
- H2O + Maltosyltrehalose -> Maltose + Trehalose in the cytosol. Maltooligosyltrehalose trehalohydrolase (maltosyltrehalose), encoded by WP_073043418.1.
- Trehalose <-> Maltose in the cytosol. Maltose trehalose isomerase (EC 5.4.99.16), encoded by WP_083596740.1.
- H2O + Maltotriose -> D-Glucose + Maltose in the cytosol. Maltodextrin glucosidase (maltotriose) (EC 3.2.1.20), encoded by WP_073039336.1 or WP_073040297.1.
- Maltopentaose -> Maltotriosyltrehalose in the cytosol. Maltooligosyltrehalose synthase (maltopentaose), no gene assigned.
- H2O + Maltotriosyltrehalose -> Maltotriose + Trehalose in the cytosol. Maltooligosyltrehalose trehalohydrolase (maltotriosyltrehalose), encoded by WP_073043418.1.
- Maltoheptaose -> Maltopentaosyltrehalose in the cytosol. Maltooligosyltrehalose synthase (maltoheptaose), no gene assigned.
- H2O + Maltopentaosyltrehalose -> Maltopentaose + Trehalose in the cytosol. Maltooligosyltrehalose trehalohydrolase (maltopentaosyltrehalose), encoded by WP_073043418.1.
- N-acetylmuramate 6-phosphate + H2O -> N-Acetyl-D-glucosamine 6-phosphate + D-Lactate in the cytosol. N-acetylmuramate 6-phosphate hydrolase (EC 4.2.1.126), encoded by WP_073042942.1.
- N-Acetyl-D-glucosamine 6-phosphate + H2O -> Acetate + D-Glucosamine 6-phosphate in the cytosol. N-acetylglucosamine-6-phosphate deacetylase (EC 3.5.1.25), encoded by WP_073045365.1 or WP_083596701.1.
- D-Glucosamine 6-phosphate + H2O -> D-Fructose 6-phosphate + Ammonium in the cytosol. Glucosamine-6-phosphate deaminase (EC 3.5.99.6), encoded by WP_073041156.1.
- NAD+ + Butanol <-> Butanal + H+ + NADH in the cytosol. Alcohol dehydrogenase (butanol) (EC 1.1.1, 1.1.1.-), no gene assigned.
- H2O + NADP+ + Propanal -> 2 H+ + NADPH + Propionate (n-C3:0) in the cytosol. Aldehyde dehydrogenase (propanal, NADP), encoded by WP_073048378.1.
- ATP + CoA + Propionate (n-C3:0) -> ADP + Phosphate + Propanoyl-CoA in the cytosol. Acetate-CoA ligase (ADP-forming) (EC 6.2.1.13), encoded by WP_073048297.1.
- 2-Oxobutanoate + CoA + Ferredoxin (oxidized form 4:2) <-> CO2 + H+ + Propanoyl-CoA + Ferredoxin (reduced form 4:2) in the cytosol. Pyruvate synthase, no gene assigned.
- (S)-3-Methyl-2-oxopentanoate + CoA + Ferredoxin (oxidized form 4:2) <-> CO2 + H+ + 2-Methylbutanoyl-CoA + Ferredoxin (reduced form 4:2) in the cytosol. 3-methyl-2-oxopentanoate dehydrogenase (ferredoxin), no gene assigned.
- D-Altronate -> 2-Dehydro-3-deoxy-D-gluconate + H2O in the cytosol. Altronate hydrolase (EC 4.2.1.7), encoded by WP_073042285.1.
- 2-Dehydro-3-deoxy-D-gluconate + ATP -> 2-Dehydro-3-deoxy-D-gluconate 6-phosphate + ADP + H+ in the cytosol. 2-dehydro-3-deoxygluconokinase (EC 2.7.1.45), encoded by WP_073042281.1.
- D Arabinose <-> D-Ribulose in the cytosol. L-fucose isomerase (EC 5.3.1.3), encoded by WP_073039994.1.
- L-Arabinose <-> L-Ribulose in the cytosol. L-arabinose isomerase (EC 5.3.1.4), encoded by WP_073042785.1.
- ATP + L-Ribulose -> ADP + H+ + L-Ribulose 5-phosphate in the cytosol. L-ribulokinase (L-ribulose) (EC 2.7.1.16), encoded by WP_073042792.1.
- L-Ribulose 5-phosphate <-> D-Xylulose 5-phosphate in the cytosol. L-ribulose-phosphate 4-epimerase (EC 5.1.3.4), encoded by WP_073042790.1.
- H2O + Cyclic diguanosine monophosphate -> H+ + 5-Phosphoguanylyl(3->5)guanosine in the cytosol. 3,5-cyclic-nucleotide phosphodiesterase, encoded by WP_073039337.1 or WP_073039668.1 or WP_073041794.1 or WP_073043362.1 or WP_083596444.1.
- D-tartrate -> H2O + Oxaloacetate in the cytosol. D(-)-tartrate dehydratase (EC 4.2.1.81), encoded by WP_073041237.1.
- Alpha-D-Galactose 1-phosphate + H2O -> D-Galactose + Phosphate in the periplasm. D-galactose 1-phosphatase (EC 3.1.3.94), encoded by WP_073039706.1.
- D-Galactarate -> 5-Dehydro-4-deoxy-D-glucarate + H2O in the cytosol. Galactarate dehydratase (EC 4.2.1.42), encoded by WP_073042285.1.
- 5-Dehydro-4-deoxy-D-glucarate -> 2-Hydroxy-3-oxopropanoate + Pyruvate in the cytosol. 5-dehydro-4-deoxyglucarate aldolase (EC 4.1.2.20), no gene assigned.
- Hydroxypyruvate <-> 2-Hydroxy-3-oxopropanoate in the cytosol. Hydroxypyruvate isomerase (EC 5.3.1.22), encoded by WP_073044409.1.
- 2-Dehydro-3-deoxy-D-galactonate 6-phosphate <-> Glyceraldehyde 3-phosphate + Pyruvate in the cytosol. 2-dehydro-3-deoxy-6-phosphogalactonate aldolase (EC 4.1.2.55), no gene assigned.
- D-Tagatose 1,6-biphosphate <-> Dihydroxyacetone phosphate + Glyceraldehyde 3-phosphate in the cytosol. Tagatose-bisphosphate aldolase (EC 4.1.2.40), no gene assigned.
- Dihydroxyacetone phosphate + H2O -> Dihydroxyacetone + Phosphate in the cytosol. Alkaline phosphatase (EC 3.1.3.2), encoded by WP_083596729.1.
- Dihydroxyacetone + Phosphoenolpyruvate -> Dihydroxyacetone phosphate + Pyruvate in the cytosol. Dihydroxyacetone phosphotransferase (EC 2.7.1.121), no gene assigned.
- Glycerol 3-phosphate + NADP+ <-> Dihydroxyacetone phosphate + H+ + NADPH in the cytosol. Glycerol-3-phosphate dehydrogenase (NADP) (EC 1.1.1.94), encoded by WP_073044837.1.
- L-Rhamnulose 1-phosphate <-> Dihydroxyacetone phosphate + L-Lactaldehyde in the cytosol. Rhamnulose-1-phosphate aldolase (EC 4.1.2.19), no gene assigned.
- H2O + L-Lactaldehyde + NAD+ -> 2 H+ + L-Lactate + NADH in the cytosol. Lactaldehyde dehydrogenase (EC 1.2.1.22), encoded by WP_073048378.1.
- H+ + L-Lactaldehyde + NADH <-> (S)-Propane-1,2-diol + NAD+ in the cytosol. Lacaldehyde reductase (S-propane-1,2-diol forming) (EC 1.1.1.77), encoded by WP_073045086.1.
- D-Galactonate -> 2-Dehydro-3-deoxy-D-galactonate + H2O in the cytosol. Galactonate dehydratase (EC 4.2.1.6), encoded by WP_073042101.1.
- 2-Dehydro-3-deoxy-D-galactonate + ATP -> 2-Dehydro-3-deoxy-D-galactonate 6-phosphate + ADP + H+ in the cytosol. 2-dehydro-3-deoxygalactonokinase (EC 2.7.1.58), encoded by WP_073042244.1.
- H2O + Melibiose -> D-Galactose + D-Glucose in the cytosol. A-galactosidase (melibiose) (EC 3.2.1.22), encoded by WP_073039336.1 or WP_073040297.1 or WP_073044869.1.
- ATP + D-Galactose <-> ADP + Alpha-D-Galactose 1-phosphate + H+ in the cytosol. Galactokinase (EC 2.7.1.6), encoded by WP_083596369.1.
- Galactitol 1-phosphate + NAD+ <-> H+ + NADH + D-Tagatose 6-phosphate in the cytosol. Galactitol-1-phosphate dehydrogenase (EC 1.1.1.251, 1.1.1.), encoded by WP_073042316.1.
- ATP + D-Tagatose 6-phosphate -> ADP + H+ + D-Tagatose 1,6-biphosphate in the cytosol. Phosphofructokinase (EC 2.7.1.56), encoded by WP_073039930.1 or WP_073046292.1.
- ATP + Glycerol -> ADP + Glycerol 3-phosphate + H+ in the cytosol. Glycerol kinase (EC 2.7.1.30), encoded by WP_073043396.1.
- D-Glucuronate <-> D-Fructuronate in the cytosol. Glucuronate isomerase (D-glucuronate) (EC 5.3.1.12), encoded by WP_073042283.1.
- D-Mannonate + NAD+ <-> D-Fructuronate + H+ + NADH in the cytosol. Mannonate oxidoreductase (EC 1.1.1.57), no gene assigned.
- D-Galacturonate <-> D-Tagaturonate in the cytosol. Glucuronate isomerase (D-galacturonate) (EC 5.3.1.12), encoded by WP_073042283.1.
- D-Altronate + NAD+ <-> H+ + NADH + D-Tagaturonate in the cytosol. Tagaturonate reductase (EC 1.1.1.58), encoded by WP_073042286.1.
- H+ + Hydroxypyruvate + NADH -> (R)-Glycerate + NAD+ in the cytosol. Hydroxypyruvate reductase (NADH) (EC 1.1.1.81), encoded by WP_073044309.1 or WP_073044693.1 or WP_073045264.1.
- Myo-Inositol + NADP+ <-> H+ + NADPH + 2-Inosose in the cytosol. Ketoinositol reductase, encoded by WP_073040718.1 or WP_073047867.1.
- H2O + Lactose -> D-Galactose + D-Glucose in the cytosol. B-galactosidase (EC 3.2.1.23), encoded by WP_073039577.1 or WP_073043440.1.
- L-Lyxose -> L-Xylulose in the cytosol. Lyxose isomerase (EC 5.3.1.-), no gene assigned.
- ATP + L-Xylulose -> ADP + H+ + L-Xylulose 5-phosphate in the cytosol. L-xylulokinase (EC 2.7.1.53), encoded by WP_073042792.1.
- L-Xylulose 5-phosphate -> L-Ribulose 5-phosphate in the cytosol. L-xylulose 5-phosphate 3-epimerase (EC 5.1.3.22), encoded by WP_073042790.1.
- Succinyl-CoA -> (R)-Methylmalonyl-CoA in the cytosol. Methylmalonyl-CoA mutase (EC 5.4.99.2), encoded by WP_073041271.1 and WP_073047580.1.
- (R)-Methylmalonyl-CoA <-> (S)-Methylmalonyl-CoA in the cytosol. Methylmalonyl-CoA epimerase (EC 5.1.99.1), encoded by WP_073047638.1.
- H+ + (S)-Methylmalonyl-CoA -> CO2 + Propanoyl-CoA in the cytosol. Methylmalonyl-CoA decarboxylase (EC 4.1.1.9), no gene assigned.
- D-Mannonate -> 2-Dehydro-3-deoxy-D-gluconate + H2O in the cytosol. D-mannonate hydrolyase (EC 4.2.1.8), encoded by WP_073043269.1.
- H+ + NADPH + O2 + Phenylacetyl-CoA -> H2O + NADP+ + Ring 1,2-epoxyphenylacetyl-CoA in the cytosol. Ring 1,2-phenylacetyl-CoA epoxidase (NADPH), no gene assigned.
- Ring 1,2-epoxyphenylacetyl-CoA <-> 2-oxepin-2(3H)-ylideneacetyl-CoA in the cytosol. Ring 1,2-epoxyphenylacetyl-CoA isomerase (oxepin-CoA forming), encoded by WP_073046657.1.
- 2-oxepin-2(3H)-ylideneacetyl-CoA + 2 H2O + NADP+ -> 3-oxo-5,6-dehydrosuberyl-CoA + 2 H+ + NADPH in the cytosol. Oxepin-CoA hydrolase/ 3-oxo-5,6-dehydrosuberyl-CoA semialdehyde dehydrogenase (NADP+), encoded by WP_073047052.1.
- 3-oxo-5,6-dehydrosuberyl-CoA + CoA -> 2,3-dehydroadipyl-CoA + Acetyl-CoA in the cytosol. 3-oxo-5,6-dehydrosuberyl-CoA thiolase (EC 2.3.1.223), encoded by WP_073040810.1 and WP_073046657.1.
- 2,3-dehydroadipyl-CoA + H2O <-> (3S)-3-Hydroxyadipyl-CoA in the cytosol. 2,3-dehydroadipyl-CoA hydratase (EC 4.2.1.17), no gene assigned.
- (3S)-3-Hydroxyadipyl-CoA + NAD+ <-> H+ + NADH + 3-Oxoadipyl-CoA in the cytosol. 3-hydroxyadipyl-CoA dehydrogenase (NAD+) (EC 1.1.1.35), encoded by WP_073044456.1.
- 2-Phosphoglycolate + H2O -> Glycolate + Phosphate in the cytosol. Phosphoglycolate phosphatase (EC 3.1.3.18), encoded by WP_073043383.1 or WP_073046866.1.
- D-Glucose 1-phosphate <-> D-Glucose 6-phosphate in the cytosol. Phosphoglucomutase (EC 5.4.2.5), encoded by WP_073041161.1 or WP_073045545.1.
- D-Mannose 1-phosphate <-> D-Mannose 6-phosphate in the cytosol. Phosphomannomutase (EC 5.4.2.8), encoded by WP_073042381.1 or WP_073046390.1.
- 2-Deoxy-D-ribose 1-phosphate <-> 2-Deoxy-D-ribose 5-phosphate in the cytosol. Phosphopentomutase 2 (deoxyribose) (EC 5.4.2.7), no gene assigned.
- 2-Deoxy-D-ribose 5-phosphate -> Acetaldehyde + Glyceraldehyde 3-phosphate in the cytosol. Deoxyribose-phosphate aldolase (EC 4.1.2.4), encoded by WP_073042727.1.
- Acetaldehyde + H2O + NAD+ -> Acetate + 2 H+ + NADH in the cytosol. Aldehyde dehydrogenase (acetaldehyde, NAD) (EC 1.2.1.5), encoded by WP_073040104.1 or WP_073042107.1 or WP_073045086.1 or WP_073048378.1.
- Acetaldehyde + H2O + NADP+ -> Acetate + 2 H+ + NADPH in the cytosol. Aldehyde dehydrogenase (acetaldehyde, NADP) (EC 1.2.1.5), encoded by WP_073048378.1.
- L-Rhamnose <-> L-Rhamnulose in the cytosol. L-rhamnose isomerase (EC 5.3.1.14), encoded by WP_073044645.1.
- ATP + L-Rhamnulose -> ADP + H+ + L-Rhamnulose 1-phosphate in the cytosol. Rhamnulokinase (EC 2.7.1.5), encoded by WP_073044647.1.
- H2O + Sucrose -> D-Fructose + D-Glucose in the cytosol. Sucrose hydrolyzing enzyme (EC 3.2.1.48), no gene assigned.
- H2O + Alpha,alpha'-Trehalose 6-phosphate -> D-Glucose 6-phosphate + D-Glucose in the cytosol. Trehalose-6-phosphate hydrolase (EC 3.2.1.93), encoded by WP_073040024.1.
- H2O + Trehalose -> 2 D-Glucose in the periplasm. Alpha,alpha-trehalase (periplasm) (EC 3.2.1.28), encoded by WP_073048324.1.
- UDPglucose <-> UDPgalactose in the cytosol. UDPglucose 4-epimerase (EC 5.1.3.2), encoded by WP_073040386.1 or WP_073042317.1 or WP_073042318.1 or WP_073042992.1 or WP_073048594.1.
- D-Xylose <-> D-Xylulose in the cytosol. Xylose isomerase (EC 5.3.1.5), encoded by WP_073043159.1.
- ATP + D-Xylulose -> ADP + H+ + D-Xylulose 5-phosphate in the cytosol. Xylulokinase (EC 2.7.1.17), encoded by WP_073042792.1 or WP_073042957.1.

Subsystem: Alternate Carbon Metabolism